7-cyano-7-deazaguanine biosynthesis in Sphingobacterium olei

Class: Purine metabolism. Proteins placed by automatic annotation (unreviewed entries).

Member: 6-carboxytetrahydropterin synthase (EC 4.1.2.50). Genes: FAZ15_06270 (A0A4U0P5X1), FAZ15_05105 (A0A4V5MMR1)
  7,8-dihydroneopterin 3'-triphosphate + H2O = 6-carboxy-5,6,7,8-tetrahydropterin + triphosphate + acetaldehyde + 2 H(+) [RHEA:27966]
Member: 7-carboxy-7-deazaguanine synthase (EC 4.3.99.3). Genes: queE (FAZ15_00410, A0A4V5MNV5)
  6-carboxy-5,6,7,8-tetrahydropterin + H(+) = 7-carboxy-7-carbaguanine + NH4(+) [RHEA:27974]
